DTTP biosynthesis in Halovenus carboxidivorans

Class: Pyrimidine metabolism. Proteins placed by automatic annotation (unreviewed entries).

Member: thymidylate synthase (FAD) (EC 2.1.1.148). Genes: thyX (GRX03_07370, A0A6B0T7Y9)
  dUMP + (6R)-5,10-methylene-5,6,7,8-tetrahydrofolate + NADPH + H(+) = dTMP + (6S)-5,6,7,8-tetrahydrofolate + NADP(+) [RHEA:29043]
